Lysine metabolism in Nocardiopsis alba ATCC BAA 2165
Subsystem of EMBL GEMs Nocardiopsis alba ATCC BAA 2165, a genome-scale metabolic model of Nocardiopsis alba ATCC BAA 2165. It holds 6 reactions and 6 genes.
The model file names no subsystems; reactions are grouped by the subsystem or pathway that their identifiers have in BiGG, VMH, KEGG or MetaCyc, so a group may be only a fragment of its pathway.

1. Lysine oxygenase, EC 1.13.12.2
   L-Lysine + O2 -> CO2 + H+ + H2O + 5-Aminopentanamide  (cytosol)
   Genes: AC3XPO_RS05640 [WP_014908855_1]

2. APENTAMAH, EC 3.5.1.30
   H2O + 5-Aminopentanamide -> 5-Aminopentanoate + Ammonia  (cytosol)
   Genes: WP_014909602.1

3. 5-aminopentanoate:2-oxoglutarate aminotransferase, EC 2.6.1.48
   2-Oxoglutarate + 5-Aminopentanoate <-> L-Glutamate + 5-Oxopentanoate  (cytosol)
   Genes: AC3XPO_RS25780 [WP_014913256_1]

4. Glutarate-semialdehyde:NAD+ oxidoreductase, EC 1.2.1.20
   H2O + NAD+ + 5-Oxopentanoate -> 2 H+ + NADH + Glutarate  (cytosol)
   Genes: AC3XPO_RS05345 [WP_014912876_1] or WP_014912950.1

5. Glutaryl-CoA synthetase, EC 6.2.1.6
   ATP + CoA + Glutarate -> ADP + Phosphate + Glutaryl-CoA  (cytosol)

6. Glutaryl-CoA dehydrogenase (citosol), EC 1.3.99.7
   FAD + H+ + Glutaryl-CoA -> Crotonoyl-CoA + CO2 + FADH2  (cytosol)
   Genes: WP_014910393.1

Genes: WP_014909602.1, AC3XPO_RS25780, WP_014910393.1, AC3XPO_RS05640, AC3XPO_RS05345, WP_014912950.1